Enzyme classification > EC_5 isomerases > EC_5.2 cis-trans-isomerase
Digitaria exilis, MapMan bin assignment (PLAZA 5.0)

Identifier: 50.5.2
Parent bin: Enzyme classification > EC_5 isomerases

Genes assigned to this bin (14):
Dexi1A01G0027070, Dexi1B01G0008170, Dexi1B01G0028390, Dexi3B01G0030030, Dexi4A01G0016630, Dexi4A01G0023010, Dexi4A01G0023020, Dexi4B01G0016400, Dexi5A01G0009600, Dexi5B01G0009930, Dexi8A01G0014390, Dexi8B01G0013080, DexiUA01G0008080, DexiUA01G0019380
